Sevir.5G262800 targets
Setaria viridis, PlantRegMap

Method: promoter motif matches that lie in conserved elements or pass the FunTFBS conservation filter

Targets with a functional binding site (FunTFBS) (23):
Sevir.2G356600, Sevir.2G050100, Sevir.8G051800, Sevir.2G162800, Sevir.4G101400, Sevir.5G066600, Sevir.9G013600, Sevir.9G569900, Sevir.1G243800, Sevir.2G433600, Sevir.2G441400, Sevir.7G245900, Sevir.2G433700, Sevir.6G059000, Sevir.9G569800, Sevir.5G081900, Sevir.4G301400, Sevir.9G013700, Sevir.4G184800, Sevir.2G210700, Sevir.2G305500, Sevir.2G163200, Sevir.1G038400

Targets with a motif in a conserved element (83):
Sevir.5G322500, Sevir.1G225300, Sevir.5G324700, Sevir.9G206500, Sevir.1G029500, Sevir.1G339700, Sevir.9G209200, Sevir.4G050800, Sevir.1G177000, Sevir.5G340400, Sevir.5G206700, Sevir.2G261500, Sevir.9G513700, Sevir.5G214300, Sevir.7G228800, Sevir.5G466400, Sevir.5G042600, Sevir.7G304200, Sevir.7G292800, Sevir.7G062300, Sevir.3G425900, Sevir.9G161700, Sevir.9G333700, Sevir.7G300400, Sevir.3G236500,
Sevir.2G312800, Sevir.1G355200, Sevir.5G400000, Sevir.5G283200, Sevir.2G244200, Sevir.9G475400, Sevir.9G084100, Sevir.3G221700, Sevir.8G138400, Sevir.9G104900, Sevir.7G232900, Sevir.2G428300, Sevir.1G056900, Sevir.7G311500, Sevir.2G428500, Sevir.1G096900, Sevir.9G380000, Sevir.2G386700, Sevir.2G167800, Sevir.3G015800, Sevir.5G447000, Sevir.4G083800, Sevir.3G006600, Sevir.4G209700, Sevir.2G386600,
Sevir.5G300500, Sevir.2G126500, Sevir.4G217600, Sevir.7G218200, Sevir.9G320200, Sevir.9G235100, Sevir.7G247900, Sevir.2G201900, Sevir.2G406100, Sevir.6G180500, Sevir.4G260100, Sevir.1G049500, Sevir.9G389500, Sevir.5G391200, Sevir.7G311400, Sevir.4G160100, Sevir.9G464200, Sevir.7G171200, Sevir.9G415600, Sevir.9G415100, Sevir.3G214300, Sevir.2G139700, Sevir.9G398100, Sevir.5G206600, Sevir.3G118800,
Sevir.3G404800, Sevir.5G216500, Sevir.7G317800, Sevir.3G115600, Sevir.7G291900, Sevir.9G394300, Sevir.9G078100, Sevir.5G300600
